Pathway: Pinene, camphor and geraniol degradation - Xanthomonas fragariae
KEGG pathway xfr00907
Organism: Xanthomonas fragariae (Prokaryotes > Bacteria > other Gammaproteobacteria > Xanthomonas)
Derived from the reference map by orthology, which does not show that the pathway is active here.
Class: Metabolism > Metabolism of terpenoids and polyketides

## Reactions
3-Hydroxy-3-(4-methylpent-3-en-1-yl)glutaryl-CoA => 7-Methyl-3-oxo-6-octenoyl-CoA. 3-Hydroxy-3-(4-methylpent-3-en-1-yl)glutaryl-CoA <=> 7-Methyl-3-oxo-6-octenoyl-CoA + Acetate (R08090, EC 4.1.3.4). Catalysed by hydroxymethylglutaryl-CoA lyase: BER92_09320.
7-Methyl-3-oxo-6-octenoyl-CoA => 5-Methylhex-4-enoyl-CoA. 7-Methyl-3-oxo-6-octenoyl-CoA + CoA <=> 5-Methylhex-4-enoyl-CoA + Acetyl-CoA (R08091, EC 2.3.1.16). Catalysed by acetyl-CoA acyltransferase: BER92_10110.
(2E)-5-Methylhexa-2,4-dienoyl-CoA => 3-Hydroxy-5-methylhex-4-enoyl-CoA. (2E)-5-Methylhexa-2,4-dienoyl-CoA + H2O <=> 3-Hydroxy-5-methylhex-4-enoyl-CoA (R08093, EC 4.2.1.17). Catalysed by 3-hydroxyacyl-CoA dehydrogenase / enoyl-CoA hydratase / 3-hydroxybutyryl-CoA epimerase: BER92_06790.
3-Hydroxy-5-methylhex-4-enoyl-CoA => 5-Methyl-3-oxo-4-hexenoyl-CoA. 3-Hydroxy-5-methylhex-4-enoyl-CoA + NAD+ <=> 5-Methyl-3-oxo-4-hexenoyl-CoA + NADH + H+ (R08094, EC 1.1.1.35). Catalysed by 3-hydroxyacyl-CoA dehydrogenase / enoyl-CoA hydratase / 3-hydroxybutyryl-CoA epimerase: BER92_06790.
5-Methyl-3-oxo-4-hexenoyl-CoA => 3-Methylcrotonyl-CoA. 5-Methyl-3-oxo-4-hexenoyl-CoA + CoA <=> 3-Methylcrotonyl-CoA + Acetyl-CoA (R08095, EC 2.3.1.16). Catalysed by acetyl-CoA acyltransferase: BER92_10110.
cis-2-Methyl-5-isopropylhexa-2,5-dienoyl-CoA => 3-Hydroxy-2,6-dimethyl-5-methylene-heptanoyl-CoA. cis-2-Methyl-5-isopropylhexa-2,5-dienoyl-CoA + H2O <=> 3-Hydroxy-2,6-dimethyl-5-methylene-heptanoyl-CoA (R06411, EC 4.2.1.17). Catalysed by 3-hydroxyacyl-CoA dehydrogenase / enoyl-CoA hydratase / 3-hydroxybutyryl-CoA epimerase: BER92_06790.
trans-2-Methyl-5-isopropylhexa-2,5-dienoyl-CoA => 3-Hydroxy-2,6-dimethyl-5-methylene-heptanoyl-CoA. trans-2-Methyl-5-isopropylhexa-2,5-dienoyl-CoA + H2O <=> 3-Hydroxy-2,6-dimethyl-5-methylene-heptanoyl-CoA (R06412, EC 4.2.1.17). Catalysed by 3-hydroxyacyl-CoA dehydrogenase / enoyl-CoA hydratase / 3-hydroxybutyryl-CoA epimerase: BER92_06790.
Links (R)-(+)-Citronellal and Citronellate. (R)-(+)-Citronellal + NAD+ + H2O <=> Citronellate + NADH + H+ (R08087, EC 1.2.1.-). Catalysed by citronellol/citronellal dehydrogenase: BER92_03455.
Links (S)-(-)-Citronellal and Citronellate. (S)-(-)-Citronellal + NAD+ + H2O <=> Citronellate + NADH + H+ (R08096, EC 1.2.1.-). Catalysed by citronellol/citronellal dehydrogenase: BER92_03455.
Links beta-Citronellol and (R)-(+)-Citronellal. beta-Citronellol + NAD+ <=> (R)-(+)-Citronellal + NADH + H+ (R10125, EC 1.1.1.-). Catalysed by citronellol/citronellal dehydrogenase: BER92_03455.
Links (-)-Citronellol and (S)-(-)-Citronellal. (-)-Citronellol + NAD+ <=> (S)-(-)-Citronellal + NADH + H+ (R10126, EC 1.1.1.-). Catalysed by citronellol/citronellal dehydrogenase: BER92_03455.
